5-aminoimidazole ribonucleotide biosynthesis I

Organism: Malus domestica
Source: MdomesticaCyc enzyme list, placed on PMN pathways by enzyme name (computationally predicted pathway/genome database)

Identifier: PWY-6121
Pathway class: 5-Aminoimidazole Ribonucleotide Biosynthesis
Part of: superpathway of purine nucleotides de novo biosynthesis I
Linked pathways: glycine -> glycine biosynthesis I; 5-amino-1-(5-phospho-β-D-ribosyl)imidazole -> inosine-5'-phosphate biosynthesis I
Evidence in the reference record: experimental

Summary (from the reference record of this pathway):
5-amino-1-(5-phospho-β-D-ribosyl)imidazole (AIR) is a key intermediate in the biosynthesis of purine nocleotides and thiamine. It is synthesized from 5-phospho-α-D-ribose 1-diphosphate (PRPP) in 5 steps, catalyzed by the enzymes amidophosphoribosyl transferase, phosphoribosylamine-glycine ligase, phosphoribosylglycinamide formyltransferase, phosphoribosylformylglycinamide synthetase and phosphoribosylformylglycinamide cyclo-ligase. The pathway is highly conserved among organisms, but its regulation and the organization of the genes encoding the enzymes vary. Regulation of the pathway has been well studied in microbes such as Escherichia coli, Bacillus subtilis and Saccharomyces cerevisiae, but little is known about its regulation in higher eukaryotes [PMID 8938402]. Some organisms, such as the mycoplasmas, do not biosynthesize purine and pyrimidine bases de novo and must rely on salvage pathways [PMID 11737647].

Reaction steps:
1. 5-phospho-α-D-ribose 1-diphosphate + L-glutamine + H2O => 5-phospho-β-D-ribosylamine + diphosphate + L-glutamate (EC 2.4.2.14; PRPPAMIDOTRANS-RXN)
   enzyme: amidophosphoribosyltransferase, encoded by MD10G1061900, MD00G1066600
2. 5-phospho-β-D-ribosylamine + ATP + glycine => H+ + ADP + phosphate + N1-(5-phospho-β-D-ribosyl)glycinamide (EC 6.3.4.13; GLYRIBONUCSYN-RXN)
   no enzyme is linked to this step in the database
3. an N10-formyltetrahydrofolate + N1-(5-phospho-β-D-ribosyl)glycinamide => a tetrahydrofolate + N2-formyl-N1-(5-phospho-β-D-ribosyl)glycinamide + H+ (EC 2.1.2.2; GART-RXN)
   enzyme: phosphoribosylglycinamide formyltransferase, encoded by MD03G1153200, MD10G1330400
4. ATP + N2-formyl-N1-(5-phospho-β-D-ribosyl)glycinamide + L-glutamine + H2O => H+ + L-glutamate + ADP + phosphate + 2-(formamido)-N1-(5-phospho-β-D-ribosyl)acetamidine (EC 6.3.5.3; FGAMSYN-RXN)
   enzyme: phosphoribosylformylglycinamide synthetase, encoded by MD03G1203100, MD04G1022300, MD07G1111800, MD07G1195900, MD10G1018700, MD12G1173000
5. ATP + 2-(formamido)-N1-(5-phospho-β-D-ribosyl)acetamidine => H+ + ADP + phosphate + 5-amino-1-(5-phospho-β-D-ribosyl)imidazole (EC 6.3.3.1; AIRS-RXN)
   enzyme: phosphoribosylformylglycinamide cyclo-ligase, encoded by MD05G1254600, MD08G1193800, MD08G1194300, MD08G1194700, MD08G1194800, MD08G1195000, MD08G1195100, MD15G1382400, MD15G1382500

Genes (19): MD10G1061900, MD00G1066600, MD03G1153200, MD10G1330400, MD03G1203100, MD04G1022300, MD07G1111800, MD07G1195900, MD10G1018700, MD12G1173000, MD05G1254600, MD08G1193800, MD08G1194300, MD08G1194700, MD08G1194800, MD08G1195000, MD08G1195100, MD15G1382400, MD15G1382500
